L-arginine biosynthesis in Helicobacter didelphidarum

Class: Amino-acid biosynthesis. Proteins placed by automatic annotation (unreviewed entries).

Sub-pathway: N(2)-acetyl-L-ornithine from L-glutamate
Step 1 of 4: amino-acid N-acetyltransferase (EC 2.3.1.1); glutamate N-acetyltransferase (EC 2.3.1.35). Genes: argJ (CQA53_03690, A0A3D8IMS1)
  L-glutamate + acetyl-CoA = N-acetyl-L-glutamate + CoA + H(+) [RHEA:24292]
  N(2)-acetyl-L-ornithine + L-glutamate = N-acetyl-L-glutamate + L-ornithine [RHEA:15349]
Step 2 of 4: acetylglutamate kinase (EC 2.7.2.8). Genes: argB (CQA53_09345, A0A3D8IB88)
  N-acetyl-L-glutamate + ATP = N-acetyl-L-glutamyl 5-phosphate + ADP [RHEA:14629]
Step 3 of 4: N-acetyl-gamma-glutamyl-phosphate reductase (EC 1.2.1.38). Genes: argC (CQA53_05265, A0A3D8IKT5)
  N-acetyl-L-glutamate 5-semialdehyde + phosphate + NADP(+) = N-acetyl-L-glutamyl 5-phosphate + NADPH + H(+) [RHEA:21588]
Step 4 of 4: acetylornithine transaminase (EC 2.6.1.11). Genes: argD (CQA53_07785, A0A3D8IGA4)
  N(2)-acetyl-L-ornithine + 2-oxoglutarate = N-acetyl-L-glutamate 5-semialdehyde + L-glutamate [RHEA:18049]

Sub-pathway: carbamoyl phosphate from bicarbonate
Step 1 of 1: carbamoyl-phosphate synthase (glutamine-hydrolyzing) (EC 6.3.5.5). Genes: carA (CQA53_09375, A0A3D8IBI4)
  hydrogencarbonate + L-glutamine + 2 ATP + H2O = carbamoyl phosphate + L-glutamate + 2 ADP + phosphate + 2 H(+) [RHEA:18633]
  L-glutamine + H2O = L-glutamate + NH4(+) [RHEA:15889]
Step 1 of 1: carbamoyl-phosphate synthase (glutamine-hydrolyzing) (EC 6.3.5.5); carbamoyl-phosphate synthase (ammonia) (EC 6.3.4.16). Genes: carB (CQA53_06985, A0A3D8IIA6)
  hydrogencarbonate + L-glutamine + 2 ATP + H2O = carbamoyl phosphate + L-glutamate + 2 ADP + phosphate + 2 H(+) [RHEA:18633]
  hydrogencarbonate + NH4(+) + 2 ATP = carbamoyl phosphate + 2 ADP + phosphate + 2 H(+) [RHEA:18029]

Sub-pathway: L-arginine from L-ornithine and carbamoyl phosphate
Step 2 of 3: argininosuccinate synthase (EC 6.3.4.5). Genes: argG (CQA53_06430, A0A3D8IJW4)
  L-citrulline + L-aspartate + ATP = 2-(N(omega)-L-arginino)succinate + AMP + diphosphate + H(+) [RHEA:10932]
Step 3 of 3: argininosuccinate lyase (EC 4.3.2.1). Genes: argH (CQA53_02940, A0A3D8IQ54)
  2-(N(omega)-L-arginino)succinate = fumarate + L-arginine [RHEA:24020]
